Organism: Pseudoxanthomonas spadix BD-a59. Proteins placed by automatic annotation (unreviewed entries).

Member: ribonucleoside-diphosphate reductase (EC 1.17.4.1). Genes: DSC_00730 (G7UST8), DSC_00735 (G7UST9)
  a 2'-deoxyribonucleoside 5'-diphosphate + [thioredoxin]-disulfide + H2O = a ribonucleoside 5'-diphosphate + [thioredoxin]-dithiol [RHEA:23252]

Pathway: DNA replication (genetic information processing) in Pseudoxanthomonas spadix BD-a59.
